EMBL GEMs Flavobacterium crassostreae LPB0076: genome-scale metabolic model of Flavobacterium crassostreae LPB0076
Built automatically with CarveMe from the RefSeq genome (Machado et al. 2018, PMID 30192979).

The model has 1194 reactions, 899 metabolites and 501 genes. Metabolites by compartment: cytosol 675, periplasm 113, extracellular space 111.
The model file names no subsystems; reactions are grouped by the subsystem or pathway that their identifiers have in BiGG, VMH, KEGG or MetaCyc, so a group may be only a fragment of its pathway.

Subsystems (reactions, genes):
- Exchange and demand reactions: 114, 0
- Cofactor and Prosthetic Group Biosynthesis: 106, 89
- Cell Envelope Biosynthesis: 99, 32
- Nucleotide Salvage Pathway: 76, 33
- Transport, Inner Membrane: 57, 22
- Transport, Outer Membrane Porin: 53, 4
- Alternate Carbon Metabolism: 47, 33
- Glycerophospholipid metabolism: 46, 7
- Membrane Lipid Metabolism: 43, 19
- Transport: 40, 20
- Murein Recycling: 30, 15
- Transport, extracellular: 30, 12
- Tyrosine, Tryptophan, and Phenylalanine Metabolism: 22, 18
- Purine and Pyrimidine Biosynthesis: 21, 20
- Valine, leucine, and isoleucine metabolism: 19, 16
- Reactions with no subsystem: 19, 12
- Glycolysis / Gluconeogenesis: 19, 21
- Arginine and proline metabolism: 17, 12
- Methionine Metabolism: 17, 10
- Lysine metabolism: 16, 8
- Inorganic Ion Transport and Metabolism: 16, 10
- Lipopolysaccharide Biosynthesis / Recycling: 15, 13
- Histidine metabolism: 14, 12
- Transport, Outer Membrane: 12, 2
- Amino acids and related molecules: 12, 7
- Citric Acid Cycle: 11, 13
- Threonine and Lysine Metabolism: 11, 11
- Cysteine Metabolism: 10, 18
- Murein Biosynthesis: 9, 4
- Nitrogen metabolism: 8, 5
- Glycine and Serine Metabolism: 8, 10
- Lipids: 7, 7
- Alanine and Aspartate Metabolism: 7, 9
- Pentose phosphate pathway: 7, 7
- Folate Metabolism: 7, 4
- Tyrosine metabolism: 6, 4
- Anaplerotic Reactions: 6, 7
- NAD Metabolism: 6, 4
- 4 hydroxyphenylacetate catabolism: 5, 2
- Pyruvate metabolism: 5, 4
- Oxidative Phosphorylation: 5, 7
- Pyrimidine metabolism: 5, 4
- Glutamate metabolism: 5, 6
- Vitamins and Cofactor Biosynthesis: 4, 3
- Lysine biosynthesis: 4, 3
- Nucleotide Metabolism: 4, 4
- Amino Acid Metabolism: 4, 3
- Aromatic Compounds Degradation, B Ketoadipate pathway: 4, 1
- Valine, leucine and isoleucine degradation: 4, 2
- Riboflavin metabolism: 3, 3
- Nucleotides and nucleic acids: 3, 3
- TCA cycle: 3, 3
- Purine metabolism: 3, 2
- Sterol Biosynthesis: 3, 1
- Fatty acid activation: 3, 1
- Fatty Acid Metabolism: 3, 0
- Mannan Metabolism: 3, 1
- Galactose metabolism: 3, 1
- Glycine, serine, alanine, and threonine metabolism: 3, 2
- Methylglyoxal Metabolism: 3, 3
- Fatty acid synthesis: 3, 2
- Fatty Acid Degradation: 2, 3
- Nucleotides: 2, 3
- Glycerolipid metabolism: 2, 2
- Sulfur metabolism: 2, 1
- Polyprenyl Metabolism: 2, 1
- Central Metabolism: 2, 5
- Glyoxylate and dicarboxylate metabolism: 2, 1
- Biomass and maintenance functions: 2, 3
- Gluconeogenesis: 2, 1
- Respiration: 2, 2
- Ubiquinone and other terpenoid-quinone biosynthesis: 1, 1
- Aminosugars metabolism: 1, 0
- Coenzymes and prosthetic groups: 1, 1
- IMP Biosynthesis: 1, 2
- Tryptophan metabolism: 1, 1
- Phenylalanine, tyrosine and tryptophan biosynthesis: 1, 2
- Other Amino Acid Metabolism: 1, 1
- UTP/CTP de novo Synthesis: 1, 0
- Tetrahydrobiopterin: 1, 1
- Carbohydrates and related molecules: 1, 0
- Glyoxylate Metabolism: 1, 0
- Glutathione metabolism: 1, 1
- Butanoate metabolism: 1, 2
- Terpenoid backbone biosynthesis: 1, 1
- Fatty acid elongation: 1, 2
- Respiratory chain: 1, 1
- Other: 1, 0
- Nitrite metabolism: 1, 1
- Folate biosynthesis: 1, 1
- Homogentisate Pathway: 1, 1
- Pyridoxine Metabolism: 1, 1
- ATP-driven transport: 1, 0
- Raffinose Metabolism: 1, 1
- Lipopolysaccharide biosynthesis: 1, 1
- Cofactor and Prosthetic Group Metabolism: 1, 2
- Aminosugar metabolism: 1, 1

Biomass reaction Biomass reaction: 0.000215957 10-Formyltetrahydrofolate + 0.497466 L-Alanine + 0.000215957 S-Adenosyl-L-methionine + 0.286451 L-Arginine + 0.233442 L-Asparagine + 0.233442 L-Aspartate + 52.4155 ATP + 0.00504062 Calcium + 0.00504062 Chloride + 0.000557809 Coenzyme A + 9.68419e-05 Co2+ + 0.129292 CTP + 0.000686609 Cu2+ + 0.0886878 L-Cysteine + 0.0253397 DATP + 0.0261638 DCTP + 0.0261638 DGTP + 0.0253397 DTTP + 0.000215957 Flavin adenine dinucleotide oxidized + 0.00650293 Fe2+ + 0.00756142 Fe3+ + 0.254849 L-Glutamine + 0.254849 L-Glutamate + 0.59329 Glycine + 0.208303 GTP + 47.0666 H2O + 0.0917461 L-Histidine + 0.281354 L-Isoleucine + 0.189029 Potassium + 0.436303 L-Leucine + 0.332324 L-Lysine + 0.148832 L-Methionine + 0.00840103 Magnesium + 0.000215957 5,10-Methylenetetrahydrofolate + 0.000669178 Mn2+ + 9.68419e-05 Menaquinol 8 + 0.00177318 Nicotinamide adenine dinucleotide + 0.000432883 Nicotinamide adenine dinucleotide phosphate + 0.179414 L-Phenylalanine + 0.214074 L-Proline + 0.000215957 Pyridoxal 5'-phosphate + 0.000215957 Riboflavin + 0.208977 L-Serine + 0.004201 Sulfate + 0.000215957 5,6,7,8-Tetrahydrofolate + 0.000215957 Thiamine diphosphate + 0.245675 L-Threonine + 0.0550478 L-Tryptophan + 0.133541 L-Tyrosine + 0.0968419 Undecaprenyl-diphospho-N-acetylmuramoyl-(N-acetylglucosamine)-L-ala-D-glu-meso-2,6-diaminopimeloyl-D-ala-D-ala + 0.139553 UTP + 0.409798 L-Valine + 0.000330231 Zinc => 52.2462 ADP + 52.2462 H+ + 52.242 Phosphate + 0.749462 Diphosphate